Tetrahydrofolate biosynthesis in Huiozyma naganishii CBS 8797

Class: Cofactor biosynthesis. Proteins placed by automatic annotation (unreviewed entries).

Sub-pathway: 4-aminobenzoate from chorismate
Step 1 of 2: aminodeoxychorismate synthase (EC 2.6.1.85). Genes: KNAG0D00360 (KNAG_0D00360, J7S5D2)
  chorismate + L-glutamine = 4-amino-4-deoxychorismate + L-glutamate [RHEA:11672]

Sub-pathway: 7,8-dihydrofolate from 2-amino-4-hydroxy-6-hydroxymethyl-7,8-dihydropteridine diphosphate and 4-aminobenzoate
Step 1 of 2: dihydropteroate synthase (EC 2.5.1.15); 2-amino-4-hydroxy-6-hydroxymethyldihydropteridine diphosphokinase (EC 2.7.6.3). Genes: KNAG0F00590 (KNAG_0F00590, J7RMF1)
  (7,8-dihydropterin-6-yl)methyl diphosphate + 4-aminobenzoate = 7,8-dihydropteroate + diphosphate [RHEA:19949]
  6-hydroxymethyl-7,8-dihydropterin + ATP = (7,8-dihydropterin-6-yl)methyl diphosphate + AMP + H(+) [RHEA:11412]

Not placed at a step:
Other members. Genes: KNAG0A03010 (KNAG_0A03010, J7S268)
